A KEGG organism pathway
Organism: Natronomonas pharaonis (Prokaryotes > Archaea > Methanobacteriota > Natronomonas)
Genes are placed on KEGG's reference pathway by orthology. The organism may not use every step.

Reactions:
* 3-[(3aS,4S,5R,7aS)-5-Hydroxy-7a-methyl-1-oxooctahydro-1H-inden-4-yl]-3-oxopropanoyl-CoA => Acetyl-CoA + (3aS,4S,5R,7aS)-5-Hydroxy-7a-methyl-1-oxooctahydro-1H-indene-4-carboxyl-CoA. 3-[(3aS,4S,5R,7aS)-5-Hydroxy-7a-methyl-1-oxooctahydro-1H-inden-4-yl]-3-oxopropanoyl-CoA + CoA <=> (3aS,4S,5R,7aS)-5-Hydroxy-7a-methyl-1-oxooctahydro-1H-indene-4-carboxyl-CoA + Acetyl-CoA (R13479, EC 2.3.1.16). Catalysed by acetyl-CoA acyltransferase: acaB6 (NP_2260A), acaB2 (NP_2612A), acaB5 (NP_4580A).
* 9-Carboxy-6-methyl-3,7-dioxononanoyl-CoA => Acetyl-CoA + 7-Carboxy-4-methyl-5-oxoheptanoyl-CoA. 9-Carboxy-6-methyl-3,7-dioxononanoyl-CoA + CoA <=> 7-Carboxy-4-methyl-5-oxoheptanoyl-CoA + Acetyl-CoA (R13483, EC 2.3.1.16). Catalysed by acetyl-CoA acyltransferase: acaB6, acaB2, acaB5.
* (25R)-3-Oxocholest-4-en-26-oyl-CoA <=> (25S)-3-Oxocholest-4-en-26-oyl-CoA (R13462, EC 5.1.99.4). Catalysed by alpha-methylacyl-CoA racemase: NP_4210A.
* 3,24-Dioxocholest-4-en-26-oyl-CoA => Propanoyl-CoA + 3-Oxochol-4-en-24-oyl-CoA. 3,24-Dioxocholest-4-en-26-oyl-CoA + CoA <=> 3-Oxochol-4-en-24-oyl-CoA + Propanoyl-CoA (R13467, EC 2.3.1.16). Catalysed by acetyl-CoA acyltransferase: acaB6, acaB2, acaB5.
* 3,22-Dioxochol-4-en-24-oyl-CoA => Acetyl-CoA + 3-Oxopregnene-20-carboxyl-CoA. 3,22-Dioxochol-4-en-24-oyl-CoA + CoA <=> 3-Oxopregnene-20-carboxyl-CoA + Acetyl-CoA (R13471, EC 2.3.1.16). Catalysed by acetyl-CoA acyltransferase: acaB6, acaB2, acaB5.

Name of this pathway: Steroid degradation - Natronomonas pharaonis
KEGG pathway nph00984
Class: Metabolism > Xenobiotics biodegradation and metabolism
